MapMan bin: RNA processing > pre-mRNA splicing > U2-type-intron-specific major spliceosome > U4/U6 small nuclear ribonucleoprotein particle (snRNP) > protein factor (PRPF31)
Species: Oryza alta
Database: MapMan bin assignment (PLAZA 5.0)
Identifier: 16.2.1.3.3
Parent bin: RNA processing > pre-mRNA splicing > U2-type-intron-specific major spliceosome > U4/U6 small nuclear ribonucleoprotein particle (snRNP)

Genes assigned to this bin (4):
GWHGAZTO089686, GWHGAZTO030833, GWHGAZTO072232, GWHGAZTO080497
